Arginine and proline metabolism - Caloramator sp. E03
KEGG pathway cale00330
Organism: Caloramator sp. E03 (Prokaryotes > Bacteria > Clostridia > Caloramator)
Projected from a reference pathway through KEGG orthologs, so not all of it need apply to this organism.
Class: Metabolism > Amino acid metabolism

## Proline biosynthesis, glutamate => proline (module M00015, complete in this genome)
1) L-Glutamate => L-Glutamyl 5-phosphate. ATP + L-Glutamate <=> ADP + L-Glutamyl 5-phosphate (R00239, EC 2.7.2.11). Catalysed by glutamate 5-kinase: proB (FDN13_12470).
2) L-Glutamyl 5-phosphate => L-Glutamate 5-semialdehyde. L-Glutamate 5-semialdehyde + Orthophosphate + NADP+ <=> L-Glutamyl 5-phosphate + NADPH + H+ (R03313, EC 1.2.1.41). Catalysed by glutamate-5-semialdehyde dehydrogenase: FDN13_12465.
3) L-Glutamate 5-semialdehyde <=> (S)-1-Pyrroline-5-carboxylate. L-Glutamate 5-semialdehyde <=> (S)-1-Pyrroline-5-carboxylate + H2O (R03314). Non-enzymatic.
4) (S)-1-Pyrroline-5-carboxylate <=> L-Proline. L-Proline + NADP+ <=> (S)-1-Pyrroline-5-carboxylate + NADPH + H+ (R01251, EC 1.5.1.2). Catalysed by pyrroline-5-carboxylate reductase: proC (FDN13_00555).

## Polyamine biosynthesis, arginine => agmatine => putrescine => spermidine (module M00133, partly present)
1) L-Arginine => Agmatine. L-Arginine <=> Agmatine + CO2 (R00566, EC 4.1.1.19). Catalysed by arginine decarboxylase: FDN13_06975, FDN13_11980.
2) Agmatine => Putrescine. Reaction R01157. No gene is listed for this step.
3) New starting compound: S-Adenosyl-L-methionine => S-Adenosylmethioninamine. S-Adenosyl-L-methionine + H+ <=> S-Adenosylmethioninamine + CO2 (R00178, EC 4.1.1.50). Catalysed by S-adenosylmethionine decarboxylase: FDN13_02265.
4) S-Adenosylmethioninamine + Putrescine => Spermidine. S-Adenosylmethioninamine + Putrescine <=> 5'-Methylthioadenosine + Spermidine (R01920, EC 2.5.1.16). Catalysed by spermidine synthase: speE (FDN13_11180).

## Further reactions
- N-Acetylputrescine => N4-Acetylaminobutanal. N-Acetylputrescine + H2O + Oxygen <=> N4-Acetylaminobutanal + Ammonia + Hydrogen peroxide (R04025, EC 1.4.3.4). Catalysed by monoamine oxidase: FDN13_05895.
- (S)-1-Pyrroline-5-carboxylate <=> L-Proline. L-Proline + NAD+ <=> (S)-1-Pyrroline-5-carboxylate + NADH + H+ (R01248, EC 1.5.1.2). Catalysed by pyrroline-5-carboxylate reductase: proC.
- Putrescine => 4-Aminobutyraldehyde. Putrescine + 2-Oxoglutarate <=> 4-Aminobutyraldehyde + L-Glutamate (R01155, EC 2.6.1.82). Catalysed by putrescine aminotransferase: FDN13_08780.
- L-1-Pyrroline-3-hydroxy-5-carboxylate => Hydroxyproline. Hydroxyproline + NAD+ <=> L-1-Pyrroline-3-hydroxy-5-carboxylate + NADH + H+ (R03291, EC 1.5.1.2). Catalysed by pyrroline-5-carboxylate reductase: proC.
- L-1-Pyrroline-3-hydroxy-5-carboxylate => Hydroxyproline. Hydroxyproline + NADP+ <=> L-1-Pyrroline-3-hydroxy-5-carboxylate + NADPH + H+ (R03293, EC 1.5.1.2). Catalysed by pyrroline-5-carboxylate reductase: proC.
- L-erythro-4-Hydroxyglutamate => (4R)-4-Hydroxy-2-oxoglutarate. L-erythro-4-Hydroxyglutamate + 2-Oxoglutarate <=> (4R)-4-Hydroxy-2-oxoglutarate + L-Glutamate (R05052, EC 2.6.1.1). Catalysed by aspartate aminotransferase: FDN13_00545, FDN13_00630.
- L-Proline <=> D-Proline (R01255, EC 5.1.1.4). Catalysed by proline racemase: FDN13_14115.
- D-Proline => 5-Aminopentanoate. 5-Aminopentanoate <=> D-Proline (R02825, EC 1.21.4.1, 1.4.1.12). Catalysed by D-proline reductase (dithiol) PrdA: prdA (FDN13_14090); D-proline reductase (dithiol) PrdB: prdB (FDN13_14100); 2,4-diaminopentanoate dehydrogenase: FDN13_03020.

## Modules complete in this genome
- Proline biosynthesis, glutamate => proline (M00015)
